# Teichoic acid biosynthesis - Capillimicrobium parvum
KEGG pathway sbae00552
Organism: Capillimicrobium parvum (Prokaryotes > Bacteria > Actinomycetota > Capillimicrobium)
Derived from the reference map by orthology, which does not show that the pathway is active here.
Class: Metabolism > Glycan biosynthesis and metabolism

## Reactions
di-trans,poly-cis-Undecaprenyl diphosphate => di-trans,poly-cis-Undecaprenyl phosphate. di-trans,poly-cis-Undecaprenyl diphosphate + H2O <=> di-trans,poly-cis-Undecaprenyl phosphate + Orthophosphate (R05627, EC 3.6.1.27). Catalysed by undecaprenyl-diphosphatase: uppP_1 (DSM104329_00123), uppP_2 (DSM104329_04964).
N-Acetyl-alpha-D-glucosaminyl-diphospho-ditrans,octacis-undecaprenol + UDP-N-acetyl-D-mannosamine => N-Acetyl-beta-D-mannosaminyl-(1->4)-N-acetyl-alpha-D-glucosaminyl-diphospho-ditrans,octacis-undecaprenol. UDP-N-acetyl-D-mannosamine + N-Acetyl-alpha-D-glucosaminyl-diphospho-ditrans,octacis-undecaprenol <=> N-Acetyl-beta-D-mannosaminyl-(1->4)-N-acetyl-alpha-D-glucosaminyl-diphospho-ditrans,octacis-undecaprenol + UDP (R06129, EC 2.4.1.187). Catalysed by N-acetylglucosaminyldiphosphoundecaprenol N-acetyl-beta-D-mannosaminyltransferase: DSM104329_05219.
